D-alanine biosynthesis in Sedimentibacter saalensis

Class: Amino-acid biosynthesis. Proteins placed by automatic annotation (unreviewed entries).

Sub-pathway: D-alanine from L-alanine
Step 1 of 1: alanine racemase (EC 5.1.1.1). Genes: LY60_02577 (A0A562J789), LY60_00476 (A0A562JKW3)
  L-alanine = D-alanine [RHEA:20249]
